MapMan bin: Nucleotide metabolism > deoxynucleotides > catabolism > deoxyguanidine triphosphatase (VEN4)
Species: Brassica napus
Database: MapMan bin assignment (PLAZA 5.0)
Identifier: 6.3.3.3
Parent bin: Nucleotide metabolism > deoxynucleotides > catabolism

Genes assigned to this bin (2):
- C04p46940
- A04p13190
